Glycerophospholipid metabolism in Marivita geojedonensis

Class: Membrane lipid metabolism. Proteins placed by automatic annotation (unreviewed entries).

Member: glycerol-3-phosphate dehydrogenase [NAD(P)(+)] (EC 1.1.1.94); glycerol-3-phosphate dehydrogenase (NAD(+)) (EC 1.1.1.8). Genes: gpsA (MGEO_12455, A0A1X4NJL4), gpsA (MGEO_12290, A0A1X4NJY5)
  sn-glycerol 3-phosphate + NAD(+) = dihydroxyacetone phosphate + NADH + H(+) [RHEA:11092]
  sn-glycerol 3-phosphate + NADP(+) = dihydroxyacetone phosphate + NADPH + H(+) [RHEA:11096]
